Organism: Glycine max
Source: SoyCyc table of 20230103 (computationally predicted pathway/genome database)

Reaction steps:
1. UDP-β-L-rhamnose + pelargonidin-3-O-β-D-glucoside => pelargonidin-3-O-rutinoside + UDP + H+ (EC 2.4.1.-)
   no enzyme is linked to this step in the database
2. UDP-α-D-glucose + pelargonidin-3-O-rutinoside => pelargonidin-3-O-rutinoside-5-O-β-D-glucoside + UDP + H+ (EC 2.4.1.116)
   enzyme: cyanidin 3-O-rutinoside 5-O-glucosyltransferase, encoded by Glyma.05G150600, Glyma.11G164600
3. pelargonidin-3-O-β-D-glucoside + UDP-α-D-glucose => pelargonidin-3,5-di-O-β-D-glucoside + UDP (EC 2.4.1)
   no enzyme is linked to this step in the database
4. pelargonidin-3-O-β-D-glucoside + malonyl-CoA => pelargonidin-3-O-(6-O-malonyl-β-D-glucoside) + coenzyme A (EC 2.3.1.171)
   enzyme: pelargonidin 3-O-glucoside 6\"-O-malonyltransferase, encoded by Glyma.12G200000
5. pelargonidin-3-O-β-D-glucoside + (E)-caffeoyl-CoA => pelargonidin 3-O-β-D-caffeoylglucoside + pelargonidin 3-O-β-D-caffeoylglucoside + coenzyme A (EC 2.3.1)
   no enzyme is linked to this step in the database
6. (E)-4-coumaroyl-CoA + pelargonidin-3-O-β-D-glucoside => pelargonidin 3-O-β-D-p-coumaroylglucoside + coenzyme A (EC 2.3.1.-)
   no enzyme is linked to this step in the database

Genes (3): Glyma.05G150600, Glyma.11G164600, Glyma.12G200000

Pathway name: pelargonidin conjugates biosynthesis

Identifier: PWY-5139
Pathway class: Anthocyanin Biosynthesis
Linked pathways: pelargonidin-3,5-di-O-β-D-glucoside -> salvianin biosynthesis
Expected taxonomic range: Magnoliopsida
Expected taxonomic range: Magnoliopsida
References: PMID 10066805, 10845463, 12481098, 11905966, 751641, 680134

Summary (from the reference record of this pathway):
General background: Anthocyanins are produced in two distinguished sets of reactions, the first one (early-stage) leading to the first stable anthocyanidin, i.e. anthocyanidin-3-O-glucosides (anthocyanin biosynthesis) and the second one (late-stage) comprising further modification of those compounds such as glycosylation, acylation and methylation (this pathway). These late-stage reactions are concerned with fine adjustment for a variety of floral color which is diverse and less understood than the steps involved in the early-stage reactions [PMID 10066805] [PMID 10845463]. The decoration of pelargonidin (this pathway) is typical for a variety of plants such as Perilla frutescens, Verbena hybrida, Silene dioica [PMID 10066805] and Dahlia variabilis [PMID 12481098]. Many of the above mentioned plants are characterized by anthocyanins that are intermediately 5-O-glucosylated. About the pathway: All the modifications of the anthocyanidin-3-O-glucosides contribute to the stability of the anthocyanins and/or the refinement of the colors which appear in flowers and fruits. The 5-O-glucosylation of anthocyanidin-3-O-glucosides, catalyzed by the anthocyanin 5-O-glucosyltransferase (5-GT) does not significantly change the color of anthocyanins but is important for further modification of anthocyanin molecules [PMID 11905966] [PMID 10066805]. It has been discussed that these modifications increase the stability and color variation towards purple hues by inter- and intramolecular stacking of the anthocyanins with polyphenols. A significant contribution to intensification of color and color shift towards blue is accomplished by aromatic acylation with hydroxycinnamic acids of the anthocyanin molecules due to a bathochromic shift. The enzyme catalyzing this step, anthocyanin 3-O-glucoside-6"-O-acyltransferase has been characterized in Perilla frutescens [PMID 10845463]. The exact metabolic succession of aromatic acylation (C-ring 3-position, A-ring 5-position) of the anthocyanin glucosides (mono-, diglucoside) is not known and may depend on the species involved (compare salvianin biosynthesis and gentiodelphin biosynthesis). The other type of acylation that commonly contributes to furnish anthocyanins and many other secondary metabolites, i.e. aliphatic acylation, such as malonylation is thought to enhance pigment solubility in water, protect the anthocyanins from enzymatic degradation and facilitates the uptake of anthocyanins into vacuoles. The malonylation of anthocyanins, for instance catalyzed by the anthocyanidin 3-O-glucoside-6"-O-malonyltransferase [PMID 12481098] generally occurs under strict regiocontrol during the late stage of their biosynthesis. Other modifications of the anthocyanins involve further glycosylations catalyzed by anthocyanidin 3-O-glucoside-6"-O-rhamnosyltransferase and anthocyanidin 3-O-rutinoside-5-O-glucosyltransferase [PMID 751641]. Rhamnosylation appears to be a frequent step altering the structure of compounds and the nucleoside has been shown to be produced in plants, e.g. in red campion [PMID 680134].
